# RNA processing > RNA surveillance > mRNA deadenylation-dependent decay > mRNA deadenylation > CCR4-NOT complex > deadenylase component CCR4

Organism: Quercus lobata
Source: MapMan bin assignment (PLAZA 5.0)

Genes assigned to this bin (3):
- QL07p024999
- QL12p036739
- LOC115971062 (carbon catabolite repressor protein 4 homolog 2-like)

Identifier: 16.4.2.1.2.1
Parent bin: RNA processing > RNA surveillance > mRNA deadenylation-dependent decay > mRNA deadenylation > CCR4-NOT complex
